IMP biosynthesis via de novo pathway in Ethanoligenens harbinense YUAN-3

Class: Purine metabolism. Proteins placed by automatic annotation (unreviewed entries).

Sub-pathway: IMP from 5-formamido-1-(5-phospho-D-ribosyl)imidazole-4-carboxamide
Step 1 of 1: IMP cyclohydrolase (EC 3.5.4.10); phosphoribosylaminoimidazolecarboxamide formyltransferase (EC 2.1.2.3). Genes: purH (Ethha_0197, E6U6Q1)
  IMP + H2O = 5-formamido-1-(5-phospho-D-ribosyl)imidazole-4-carboxamide [RHEA:18445]
  (6R)-10-formyltetrahydrofolate + 5-amino-1-(5-phospho-beta-D-ribosyl)imidazole-4-carboxamide = 5-formamido-1-(5-phospho-D-ribosyl)imidazole-4-carboxamide + (6S)-5,6,7,8-tetrahydrofolate [RHEA:22192]

Sub-pathway: N(1)-(5-phospho-D-ribosyl)glycinamide from 5-phospho-alpha-D-ribose 1-diphosphate
Step 1 of 2: amidophosphoribosyltransferase (EC 2.4.2.14). Genes: purF (Ethha_0190, E6U6P4)
  5-phospho-beta-D-ribosylamine + L-glutamate + diphosphate = 5-phospho-alpha-D-ribose 1-diphosphate + L-glutamine + H2O [RHEA:14905]
Step 2 of 2: phosphoribosylamine--glycine ligase (EC 6.3.4.13). Genes: purD (Ethha_0198, E6U6Q2)
  5-phospho-beta-D-ribosylamine + glycine + ATP = N(1)-(5-phospho-beta-D-ribosyl)glycinamide + ADP + phosphate + H(+) [RHEA:17453]

Sub-pathway: N(2)-formyl-N(1)-(5-phospho-D-ribosyl)glycinamide from N(1)-(5-phospho-D-ribosyl)glycinamide (10-formyl THF route)
Step 1 of 1: phosphoribosylglycinamide formyltransferase 1 (EC 2.1.2.2). Genes: purN (Ethha_0192, E6U6P6)
  N(1)-(5-phospho-beta-D-ribosyl)glycinamide + (6R)-10-formyltetrahydrofolate = N(2)-formyl-N(1)-(5-phospho-beta-D-ribosyl)glycinamide + (6S)-5,6,7,8-tetrahydrofolate + H(+) [RHEA:15053]

Sub-pathway: 5-amino-1-(5-phospho-D-ribosyl)imidazole from N(2)-formyl-N(1)-(5-phospho-D-ribosyl)glycinamide
Step 2 of 2: phosphoribosylformylglycinamidine cyclo-ligase (EC 6.3.3.1). Genes: purM (Ethha_0191, E6U6P5)
  2-formamido-N(1)-(5-O-phospho-beta-D-ribosyl)acetamidine + ATP = 5-amino-1-(5-phospho-beta-D-ribosyl)imidazole + ADP + phosphate + H(+) [RHEA:23032]

Sub-pathway: 5-amino-1-(5-phospho-D-ribosyl)imidazole-4-carboxylate from 5-amino-1-(5-phospho-D-ribosyl)imidazole (N5-CAIR route)
Step 2 of 2: 5-(carboxyamino)imidazole ribonucleotide mutase (EC 5.4.99.18). Genes: purE (Ethha_0188, E6U6P2)
  5-carboxyamino-1-(5-phospho-D-ribosyl)imidazole + H(+) = 5-amino-1-(5-phospho-D-ribosyl)imidazole-4-carboxylate [RHEA:13193]

Sub-pathway: 5-amino-1-(5-phospho-D-ribosyl)imidazole-4-carboxamide from 5-amino-1-(5-phospho-D-ribosyl)imidazole-4-carboxylate
Step 1 of 2: phosphoribosylaminoimidazolesuccinocarboxamide synthase (EC 6.3.2.6). Genes: purC (Ethha_0189, E6U6P3)
  5-amino-1-(5-phospho-D-ribosyl)imidazole-4-carboxylate + L-aspartate + ATP = (2S)-2-[5-amino-1-(5-phospho-beta-D-ribosyl)imidazole-4-carboxamido]succinate + ADP + phosphate + 2 H(+) [RHEA:22628]
Step 2 of 2: adenylosuccinate lyase (EC 4.3.2.2). Genes: Ethha_2687 (E6U7Q7)
  N(6)-(1,2-dicarboxyethyl)-AMP = fumarate + AMP [RHEA:16853]
  (2S)-2-[5-amino-1-(5-phospho-beta-D-ribosyl)imidazole-4-carboxamido]succinate = 5-amino-1-(5-phospho-beta-D-ribosyl)imidazole-4-carboxamide + fumarate [RHEA:23920]
